Pathway: Arginine and proline metabolism - Sulfurovum lithotrophicum
KEGG pathway slh00330
Organism: Sulfurovum lithotrophicum (Prokaryotes > Bacteria > Campylobacterota > Sulfurovum)
Genes are placed on KEGG's reference pathway by orthology. The organism may not use every step.
Class: Metabolism > Amino acid metabolism

Proline biosynthesis, glutamate => proline (module M00015, complete in this genome):
1) L-Glutamate => L-Glutamyl 5-phosphate. ATP + L-Glutamate <=> ADP + L-Glutamyl 5-phosphate (R00239, EC 2.7.2.11). Catalysed by glutamate 5-kinase: YH65_03175.
2) L-Glutamyl 5-phosphate => L-Glutamate 5-semialdehyde. L-Glutamate 5-semialdehyde + Orthophosphate + NADP+ <=> L-Glutamyl 5-phosphate + NADPH + H+ (R03313, EC 1.2.1.41). Catalysed by glutamate-5-semialdehyde dehydrogenase: proA (YH65_03280).
3) L-Glutamate 5-semialdehyde <=> (S)-1-Pyrroline-5-carboxylate. L-Glutamate 5-semialdehyde <=> (S)-1-Pyrroline-5-carboxylate + H2O (R03314). Non-enzymatic.
4) (S)-1-Pyrroline-5-carboxylate <=> L-Proline. L-Proline + NADP+ <=> (S)-1-Pyrroline-5-carboxylate + NADPH + H+ (R01251, EC 1.5.1.2). Catalysed by pyrroline-5-carboxylate reductase: YH65_03275.

Further reactions:
L-Arginine => Agmatine. L-Arginine <=> Agmatine + CO2 (R00566, EC 4.1.1.19). Catalysed by arginine decarboxylase: YH65_06945.
(S)-1-Pyrroline-5-carboxylate <=> L-Proline. L-Proline + NAD+ <=> (S)-1-Pyrroline-5-carboxylate + NADH + H+ (R01248, EC 1.5.1.2). Catalysed by pyrroline-5-carboxylate reductase: YH65_03275.
L-Arginine => L-Arginine phosphate. ATP + L-Arginine <=> ADP + L-Arginine phosphate (R00554, EC 2.7.3.3). Catalysed by arginine kinase: YH65_02995.
Agmatine => N-Carbamoylputrescine. Agmatine + H2O <=> N-Carbamoylputrescine + Ammonia (R01416, EC 3.5.3.12). Catalysed by agmatine deiminase: YH65_01615.
N-Carbamoylputrescine => Putrescine. N-Carbamoylputrescine + H2O <=> Putrescine + CO2 + Ammonia (R01152, EC 3.5.1.53). Catalysed by N-carbamoylputrescine amidase: YH65_01610.
Agmatine => N1-[(S)-3-amino-3-carboxypropyl]agmatine. N1-[(S)-3-amino-3-carboxypropyl]agmatine + NADP+ + H2O <=> Agmatine + L-Aspartate 4-semialdehyde + NADPH + H+ (R13291, EC 1.5.1.55). Catalysed by carboxyaminopropylagmatine dehydrogenase: YH65_06985.
N1-[(S)-3-amino-3-carboxypropyl]agmatine => N1-(3-Aminopropyl)agmatine. N1-[(S)-3-amino-3-carboxypropyl]agmatine <=> N1-(3-Aminopropyl)agmatine + CO2 (R13284, EC 4.1.1.127). Catalysed by carboxyaminopropylagmatine decarboxylase: YH65_07215.
L-1-Pyrroline-3-hydroxy-5-carboxylate => Hydroxyproline. Hydroxyproline + NAD+ <=> L-1-Pyrroline-3-hydroxy-5-carboxylate + NADH + H+ (R03291, EC 1.5.1.2). Catalysed by pyrroline-5-carboxylate reductase: YH65_03275.
L-1-Pyrroline-3-hydroxy-5-carboxylate => Hydroxyproline. Hydroxyproline + NADP+ <=> L-1-Pyrroline-3-hydroxy-5-carboxylate + NADPH + H+ (R03293, EC 1.5.1.2). Catalysed by pyrroline-5-carboxylate reductase: YH65_03275.
L-erythro-4-Hydroxyglutamate => (4R)-4-Hydroxy-2-oxoglutarate. L-erythro-4-Hydroxyglutamate + 2-Oxoglutarate <=> (4R)-4-Hydroxy-2-oxoglutarate + L-Glutamate (R05052, EC 2.6.1.1). Catalysed by aspartate aminotransferase: YH65_06955.

Modules complete in this genome:
Proline biosynthesis, glutamate => proline (M00015)
